# Xylene degradation - Corynebacterium massiliense
KEGG pathway cmas00622
Organism: Corynebacterium massiliense (Prokaryotes > Bacteria > Actinomycetota > Corynebacterium)
The steps and any description are KEGG's general ones. This genome's genes are matched to them by orthology.
Class: Metabolism > Xenobiotics biodegradation and metabolism

Reactions:
4-Methylcatechol => 2-Hydroxy-5-methyl-cis,cis-muconic semialdehyde. 4-Methylcatechol + Oxygen <=> 2-Hydroxy-5-methyl-cis,cis-muconic semialdehyde (R05295, EC 1.13.11.2). Catalysed by catechol 2,3-dioxygenase: catE (CMASS_09000).
2,3-Dihydroxytoluene => 2-Hydroxy-6-keto-2,4-heptadienoate. 2,3-Dihydroxytoluene + Oxygen <=> 2-Hydroxy-6-keto-2,4-heptadienoate (R04089, EC 1.13.11.2). Catalysed by catechol 2,3-dioxygenase: catE.
